# Peptidoglycan biosynthesis - Pseudomonas xanthosomatis
KEGG pathway pxa00550
Organism: Pseudomonas xanthosomatis (Prokaryotes > Bacteria > other Gammaproteobacteria > Pseudomonas)
The steps and any description are KEGG's general ones. This genome's genes are matched to them by orthology.
Class: Metabolism > Glycan biosynthesis and metabolism

[Reactions]
  UDP-N-acetyl-alpha-D-glucosamine => UDP-N-acetyl-3-(1-carboxyvinyl)-D-glucosamine. Phosphoenolpyruvate + UDP-N-acetyl-alpha-D-glucosamine <=> UDP-N-acetyl-3-(1-carboxyvinyl)-D-glucosamine + Orthophosphate (R00660, EC 2.5.1.7). Catalysed by UDP-N-acetylglucosamine 1-carboxyvinyltransferase: murA (KSS93_24420).
  UDP-N-acetyl-3-(1-carboxyvinyl)-D-glucosamine => UDP-N-acetylmuramate. UDP-N-acetylmuramate + NAD+ <=> UDP-N-acetyl-3-(1-carboxyvinyl)-D-glucosamine + NADH + H+ (R03191, EC 1.3.1.98). Catalysed by UDP-N-acetylmuramate dehydrogenase: murB (KSS93_11095).
  UDP-N-acetylmuramate => UDP-N-acetylmuramoyl-L-alanine. ATP + UDP-N-acetylmuramate + L-Alanine <=> ADP + Orthophosphate + UDP-N-acetylmuramoyl-L-alanine (R03193, EC 6.3.2.8). Catalysed by UDP-N-acetylmuramate--alanine ligase: murC (KSS93_08115).
  UDP-N-acetylmuramoyl-L-alanine => UDP-N-acetylmuramoyl-L-alanyl-D-glutamate. ATP + UDP-N-acetylmuramoyl-L-alanine + D-Glutamate <=> ADP + Orthophosphate + UDP-N-acetylmuramoyl-L-alanyl-D-glutamate (R02783, EC 6.3.2.9). Catalysed by UDP-N-acetylmuramoylalanine--D-glutamate ligase: murD (KSS93_08100).
  UDP-N-acetylmuramoyl-L-alanyl-gamma-D-glutamyl-L-lysine + D-Alanyl-D-alanine => UDPMurNAc(oyl-L-Ala-D-gamma-Glu-L-Lys-D-Ala-D-Ala). ATP + UDP-N-acetylmuramoyl-L-alanyl-gamma-D-glutamyl-L-lysine + D-Alanyl-D-alanine <=> ADP + Orthophosphate + UDPMurNAc(oyl-L-Ala-D-gamma-Glu-L-Lys-D-Ala-D-Ala) (R04573, EC 6.3.2.10). Catalysed by UDP-N-acetylmuramoyl-tripeptide--D-alanyl-D-alanine ligase: KSS93_08090.
  UDPMurNAc(oyl-L-Ala-D-gamma-Glu-L-Lys-D-Ala-D-Ala) + di-trans,poly-cis-Undecaprenyl phosphate => MurAc(oyl-L-Ala-D-gamma-Glu-L-Lys-D-Ala-D-Ala)-diphospho-undecaprenol. UDPMurNAc(oyl-L-Ala-D-gamma-Glu-L-Lys-D-Ala-D-Ala) + di-trans,poly-cis-Undecaprenyl phosphate <=> UMP + MurAc(oyl-L-Ala-D-gamma-Glu-L-Lys-D-Ala-D-Ala)-diphospho-undecaprenol (R05629, EC 2.7.8.13). Catalysed by phospho-N-acetylmuramoyl-pentapeptide-transferase: mraY (KSS93_08095).
  MurAc(oyl-L-Ala-D-gamma-Glu-L-Lys-D-Ala-D-Ala)-diphospho-undecaprenol => Undecaprenyl-diphospho-N-acetylmuramoyl-(N-acetylglucosamine)-L-alanyl-gamma-D-glutamyl-L-lysyl-D-alanyl-D-alanine. MurAc(oyl-L-Ala-D-gamma-Glu-L-Lys-D-Ala-D-Ala)-diphospho-undecaprenol + UDP-N-acetyl-alpha-D-glucosamine <=> Undecaprenyl-diphospho-N-acetylmuramoyl-(N-acetylglucosamine)-L-alanyl-gamma-D-glutamyl-L-lysyl-D-alanyl-D-alanine + UDP (R05662, EC 2.4.1.227). Catalysed by UDP-N-acetylglucosamine--N-acetylmuramyl-(pentapeptide) pyrophosphoryl-undecaprenol N-acetylglucosamine transferase: murG (KSS93_08110).
  UDP-N-acetylmuramoyl-L-alanyl-D-glutamate => UDP-N-acetylmuramoyl-L-alanyl-gamma-D-glutamyl-meso-2,6-diaminopimelate. ATP + UDP-N-acetylmuramoyl-L-alanyl-D-glutamate + meso-2,6-Diaminoheptanedioate <=> ADP + Orthophosphate + UDP-N-acetylmuramoyl-L-alanyl-gamma-D-glutamyl-meso-2,6-diaminopimelate (R02788, EC 6.3.2.13). Catalysed by UDP-N-acetylmuramoyl-L-alanyl-D-glutamate--2,6-diaminopimelate ligase: KSS93_08085.
  UDP-N-acetylmuramoyl-L-alanyl-gamma-D-glutamyl-meso-2,6-diaminopimelate + D-Alanyl-D-alanine => UDP-N-acetylmuramoyl-L-alanyl-D-glutamyl-6-carboxy-L-lysyl-D-alanyl-D-alanine. ATP + UDP-N-acetylmuramoyl-L-alanyl-gamma-D-glutamyl-meso-2,6-diaminopimelate + D-Alanyl-D-alanine <=> ADP + Orthophosphate + UDP-N-acetylmuramoyl-L-alanyl-D-glutamyl-6-carboxy-L-lysyl-D-alanyl-D-alanine (R04617, EC 6.3.2.10). Catalysed by UDP-N-acetylmuramoyl-tripeptide--D-alanyl-D-alanine ligase: KSS93_08090.
  UDP-N-acetylmuramoyl-L-alanyl-D-glutamyl-6-carboxy-L-lysyl-D-alanyl-D-alanine + di-trans,poly-cis-Undecaprenyl phosphate => Undecaprenyl-diphospho-N-acetylmuramoyl-L-alanyl-D-glutamyl-meso-2,6-diaminopimeloyl-D-alanyl-D-alanine. UDP-N-acetylmuramoyl-L-alanyl-D-glutamyl-6-carboxy-L-lysyl-D-alanyl-D-alanine + di-trans,poly-cis-Undecaprenyl phosphate <=> UMP + Undecaprenyl-diphospho-N-acetylmuramoyl-L-alanyl-D-glutamyl-meso-2,6-diaminopimeloyl-D-alanyl-D-alanine (R05630, EC 2.7.8.13). Catalysed by phospho-N-acetylmuramoyl-pentapeptide-transferase: mraY.
  Undecaprenyl-diphospho-N-acetylmuramoyl-L-alanyl-D-glutamyl-meso-2,6-diaminopimeloyl-D-alanyl-D-alanine => Undecaprenyl-diphospho-N-acetylmuramoyl-(N-acetylglucosamine)-L-alanyl-D-glutamyl-meso-2,6-diaminopimeloyl-D-alanyl-D-alanine. Undecaprenyl-diphospho-N-acetylmuramoyl-L-alanyl-D-glutamyl-meso-2,6-diaminopimeloyl-D-alanyl-D-alanine + UDP-N-acetyl-alpha-D-glucosamine <=> Undecaprenyl-diphospho-N-acetylmuramoyl-(N-acetylglucosamine)-L-alanyl-D-glutamyl-meso-2,6-diaminopimeloyl-D-alanyl-D-alanine + UDP (R05032, EC 2.4.1.227). Catalysed by UDP-N-acetylglucosamine--N-acetylmuramyl-(pentapeptide) pyrophosphoryl-undecaprenol N-acetylglucosamine transferase: murG.
  UDP-N-acetyl-3-(1-carboxyvinyl)-D-glucosamine => UDP-N-acetylmuramate. UDP-N-acetylmuramate + NADP+ <=> UDP-N-acetyl-3-(1-carboxyvinyl)-D-glucosamine + NADPH + H+ (R03192, EC 1.3.1.98). Catalysed by UDP-N-acetylmuramate dehydrogenase: murB.
  D-Alanine <=> D-Alanyl-D-alanine. ATP + 2 D-Alanine <=> ADP + Orthophosphate + D-Alanyl-D-alanine (R01150, EC 6.3.2.4). Catalysed by D-alanine-D-alanine ligase: KSS93_08120.
  trans,trans-Farnesyl diphosphate => di-trans,poly-cis-Undecaprenyl diphosphate. trans,trans-Farnesyl diphosphate + 8 Isopentenyl diphosphate <=> di-trans,poly-cis-Undecaprenyl diphosphate + 8 Diphosphate (R06447, EC 2.5.1.31). Catalysed by undecaprenyl diphosphate synthase: uppS (KSS93_23485).
  di-trans,poly-cis-Undecaprenyl diphosphate => di-trans,poly-cis-Undecaprenyl phosphate. di-trans,poly-cis-Undecaprenyl diphosphate + H2O <=> di-trans,poly-cis-Undecaprenyl phosphate + Orthophosphate (R05627, EC 3.6.1.27). Catalysed by undecaprenyl-diphosphatase: KSS93_16270.

[Other genes on the map]
  mtgA (KSS93_03570): monofunctional biosynthetic peptidoglycan transglycosylase [K03814; EC 2.4.99.28]
  KSS93_03690: penicillin-binding protein 1A [K05366; EC 2.4.99.28, 3.4.16.4]
  mrcB (KSS93_07120): penicillin-binding protein 1B [K05365; EC 2.4.99.28, 3.4.16.4]
  pbpC (KSS93_26380): peptidoglycan glycosyltransferase PbpC [K05367; EC 2.4.99.28]
  mrdA (KSS93_18655): penicillin-binding protein 2 [K05515; EC 3.4.16.4]
  mrdA (KSS93_06320): penicillin-binding protein 2 [K05515; EC 3.4.16.4]
  KSS93_08080: penicillin-binding protein 2 [K03587; EC 3.4.16.4]
  KSS93_06340: D-alanyl-D-alanine carboxypeptidase [K07258; EC 3.4.16.4]
  dacB (KSS93_11675): D-alanyl-D-alanine carboxypeptidase/D-alanyl-D-alanine-endopeptidase [K07259; EC 3.4.16.4, 3.4.21.-]
